# Ribosome - Papaver somniferum (opium poppy)
KEGG pathway psom03010
Organism: Papaver somniferum (opium poppy) (Eukaryotes > Plants > Eudicots > Poppy family)
The steps and any description are KEGG's general ones. This genome's genes are matched to them by orthology.
Class: Genetic Information Processing > Translation

Genes:
- 113307376: 18S ribosomal RNA [K01979]
- 113314681: 18S ribosomal RNA [K01979]
- 113314682: 18S ribosomal RNA [K01979]
- 113328620: 18S ribosomal RNA [K01979]
- 113328622: 18S ribosomal RNA [K01979]
- 113330966: 18S ribosomal RNA [K01979]
- 113330967: 18S ribosomal RNA [K01979]
- 113346034: 18S ribosomal RNA [K01979]
- 113335127: 5S ribosomal RNA [K01981]
- 113343125: 5S ribosomal RNA [K01981]
- 113327620: 28S ribosomal RNA [K01982]
- 113328626: 28S ribosomal RNA [K01982]
- 113330963: 28S ribosomal RNA [K01982]
- 113337678: 28S ribosomal RNA [K01982]
- 113337679: 28S ribosomal RNA [K01982]
- 113345691: 28S ribosomal RNA [K01982]
- 113345694: 28S ribosomal RNA [K01982]
- 113362542: 28S ribosomal RNA [K01982]
- rrn4.5 (26895757): chloroplast 4.5S ribosomal RNA [K01984]
- rrn4.5 (26895778): chloroplast 4.5S ribosomal RNA [K01984]
- 113328617: 5.8S ribosomal RNA [K01986]
- 113337680: 5.8S ribosomal RNA [K01986]
- 113321974: 50S ribosomal protein L10, chloroplastic-like [K02864]
- 113309412: 60S ribosomal protein L10a-like [K02865]
- 113322438: 60S ribosomal protein L10a-like [K02865]
- 113329201: 60S ribosomal protein L10a-like [K02865]
- 113273698: 60S ribosomal protein L10-like [K02866]
- 113287217: 60S ribosomal protein L11-1 [K02868]
- 113295782: 60S ribosomal protein L11-1 [K02868]
- 113321037: 60S ribosomal protein L12-3 [K02870]
- 113358364: 60S ribosomal protein L12-3-like [K02870]
- 113301802: 60S ribosomal protein L13-1-like [K02873]
- 113303268: 60S ribosomal protein L13-1 [K02873]
- 113356102: large subunit ribosomal protein L14 [K02874]
- rpl14 (26895740): large subunit ribosomal protein L14 [K02874]
- 113291293: 60S ribosomal protein L14-2-like [K02875]
- 113315167: 60S ribosomal protein L14-2 [K02875]
- 113323762: 60S ribosomal protein L14-2-like [K02875]
- 113342899: 60S ribosomal protein L14-2-like [K02875]
- 113349891: 60S ribosomal protein L14-2 [K02875]
- 113349893: 60S ribosomal protein L14-1 [K02875]
- 113322161: 50S ribosomal protein L15, chloroplastic-like [K02876]
- 113279953: uncharacterized protein LOC113279953 [K02879]
- 113302087: uncharacterized protein LOC113302087 [K02881]
- 113345596: 60S ribosomal protein L18-2-like [K02883]
- 113348888: 60S ribosomal protein L18-3-like [K02883]
- 113355195: 60S ribosomal protein L18-2-like [K02883]
- 113351875: large subunit ribosomal protein L2 [K02886]
- rpl2 (26895745): large subunit ribosomal protein L2 [K02886]
- rpl2 (26895790): large subunit ribosomal protein L2 [K02886]
- 113326828: 60S ribosomal protein L21-2 [K02889]
- 113329463: uncharacterized protein LOC113329463 [K02890]
- rpl22 (26895743): ribosomal protein L22 [K02890]
- 113349484: 60S ribosomal protein L22-3-like [K02891]
- 113286861: large subunit ribosomal protein L23 [K02892]
- 113336089: large subunit ribosomal protein L23 [K02892]
- rpl23 (26895746): large subunit ribosomal protein L23 [K02892]
- rpl23 (26895789): large subunit ribosomal protein L23 [K02892]
- 113351574: 60S ribosomal protein L23A-like [K02893]
- 113316600: probable ribosome biogenesis protein RLP24 [K02896]
- 113289385: uncharacterized protein LOC113289385 [K02897]
- 113293954: uncharacterized protein LOC113293954 [K02897]
- 113304766: uncharacterized protein LOC113304766 [K02897]
- 113355631: 60S ribosomal protein L26-1 [K02898]
- 113273790: uncharacterized protein LOC113273790 [K02899]
- 113276641: 50S ribosomal protein L27, chloroplastic-like [K02899]
- 113281529: 50S ribosomal protein L27, chloroplastic-like [K02899]
- 113318384: 60S ribosomal protein L27a-2-like [K02900]
- 113299128: 60S ribosomal protein L27-like [K02901]
- 113299296: uncharacterized protein LOC113299296 [K02902]
- 113358571: uncharacterized protein LOC113358571 [K02902]
- 113347943: 60S ribosomal protein L28-2-like [K02903]
- 113278598: uncharacterized protein LOC113278598 [K02907]
- 113278367: 60S ribosomal protein L30 [K02908]
- 113342165: 50S ribosomal protein L31, chloroplastic-like [K02909]
- 113308685: 60S ribosomal protein L31 [K02910]
- 113347918: 60S ribosomal protein L31 [K02910]
- 113349461: 60S ribosomal protein L31 [K02910]
- rpl32 (26895763): ribosomal protein L32 [K02911]
- 113275292: 60S ribosomal protein L32-1-like [K02912]
- 113344378: 60S ribosomal protein L32-2-like [K02912]
- 113350810: 60S ribosomal protein L32-2-like [K02912]
- 113355791: 60S ribosomal protein L32-1-like [K02912]
- rpl33 (26895724): large subunit ribosomal protein L33 [K02913]
- 113308391: 50S ribosomal protein L34, chloroplastic-like [K02914]
- 113281629: 60S ribosomal protein L34-1 [K02915]
- 113283939: 60S ribosomal protein L35a-3-like [K02917]
- 113313308: 60S ribosomal protein L35-like [K02918]
- rpl36 (26895737): large subunit ribosomal protein L36 [K02919]
- 113311356: 60S ribosomal protein L36-1-like [K02920]
- 113320190: 60S ribosomal protein L36-2-like [K02920]
- 113344865: 60S ribosomal protein L36-1-like [K02920]
- 113297303: 60S ribosomal protein L37a-like isoform X1 [K02921]
- 113304351: 60S ribosomal protein L37a-like isoform X1 [K02921]
- 113320445: 60S ribosomal protein L37a isoform X1 [K02921]
- 113329534: 60S ribosomal protein L37a isoform X1 [K02921]
- 113303812: 60S ribosomal protein L37-3-like [K02922]
- 113317092: 60S ribosomal protein L38-like [K02923]
- 113277223: 60S ribosomal protein L39-1 [K02924]
- 113332515: 60S ribosomal protein L39-1-like [K02924]
- 113335642: 60S ribosomal protein L39-1-like [K02924]
- 113300220: 60S ribosomal protein L3-2-like [K02925]
- 113330533: 60S ribosomal protein L3-like [K02925]
- 113357200: 60S ribosomal protein L3 [K02925]
- 113297672: ubiquitin-large subunit ribosomal protein L40e [K02927]
- 113301572: ubiquitin-large subunit ribosomal protein L40e [K02927]
- 113308005: ubiquitin-large subunit ribosomal protein L40e [K02927]
- 113323097: ubiquitin-large subunit ribosomal protein L40e [K02927]
- 113338281: ubiquitin-large subunit ribosomal protein L40e [K02927]
- 113340165: ubiquitin-large subunit ribosomal protein L40e [K02927]
- 113338307: 60S ribosomal protein L36a [K02929]
- 113310052: 60S ribosomal protein L4-like [K02930]
- 113334206: 60S ribosomal protein L4-like [K02930]
- 113301305: 50S ribosomal protein L5, chloroplastic-like [K02931]
- 113283974: uncharacterized protein LOC113283974 [K02933]
- 113356588: 60S ribosomal protein L6-like [K02934]
- 113276256: 60S ribosomal protein L7a-1-like [K02936]
- 113299856: 60S ribosomal protein L7a-1-like [K02936]
- 113300260: 60S ribosomal protein L7a-1-like [K02936]
- 113302927: 60S ribosomal protein L7a-1 [K02936]
- 113304264: 60S ribosomal protein L7a-1-like [K02936]
- 113313643: 60S ribosomal protein L7a-1-like [K02936]
- 113323340: 60S ribosomal protein L7a-1-like [K02936]
- 113283929: 60S ribosomal protein L7-2-like [K02937]
- 113289965: 60S ribosomal protein L7-4-like [K02937]
- 113314970: 60S ribosomal protein L7-2-like [K02937]
- 113349624: 60S ribosomal protein L7-4-like [K02937]
- 113322022: 60S ribosomal protein L8-1-like [K02938]
- 113327741: uncharacterized protein LOC113327741 [K02939]
- 113322201: 60S acidic ribosomal protein P0 [K02941]
- 113321311: 60S acidic ribosomal protein P1-like [K02942]
- 113337503: 60S acidic ribosomal protein P1-like isoform X1 [K02942]
- 113337504: 60S acidic ribosomal protein P1-like [K02942]
- 113280880: 40S ribosomal protein S10-1-like [K02947]
- 113310993: 40S ribosomal protein S10-1-like isoform X1 [K02947]
- 113275390: 40S ribosomal protein S11-like [K02949]
- 113282228: 40S ribosomal protein S11-like [K02949]
- 113288467: 40S ribosomal protein S11-like [K02949]
- 113278775: small subunit ribosomal protein S12 [K02950]
- 113322614: small subunit ribosomal protein S12 [K02950]
- rps12 (26895727): small subunit ribosomal protein S12 [K02950]
- rps12 (26895793): small subunit ribosomal protein S12 [K02950]
- 113346288: 30S ribosomal protein S13, chloroplastic-like [K02952]
- 113348374: uncharacterized protein LOC113348374 isoform X1 [K02953]
- 113348377: uncharacterized protein LOC113348377 isoform X1 [K02953]
- 113348382: uncharacterized protein LOC113348382 isoform X1 [K02953]
- 113282582: 40S ribosomal protein S14-2-like isoform X1 [K02955]
- 113314134: 40S ribosomal protein S14 [K02955]
- 113307978: 40S ribosomal protein S15a [K02957]
- 113347088: 40S ribosomal protein S15a [K02957]
- 113349987: 40S ribosomal protein S15 [K02958]
- 113356869: 40S ribosomal protein S16 [K02960]
- 113303921: 30S ribosomal protein S17, chloroplastic-like [K02961]
- 113345549: uncharacterized protein LOC113345549 [K02961]
- rps18 (26895725): small subunit ribosomal protein S18 [K02963]
- rps19 (26895744): small subunit ribosomal protein S19 [K02965]
- 113360016: small subunit ribosomal protein S2 [K02967]
- rps2 (26895676): small subunit ribosomal protein S2 [K02967]
- 113300597: uncharacterized protein LOC113300597 [K02971]
- 113311072: 40S ribosomal protein S23 [K02973]
- 113276475: ubiquitin-small subunit ribosomal protein S27Ae [K02977]
- 113282444: ubiquitin-small subunit ribosomal protein S27Ae [K02977]
- 113333123: ubiquitin-small subunit ribosomal protein S27Ae [K02977]
- 113347000: ubiquitin-small subunit ribosomal protein S27Ae [K02977]
- 113323105: 40S ribosomal protein S28-like [K02979]
- 113287502: 40S ribosomal protein S29 [K02980]
- 113288602: 40S ribosomal protein S29 [K02980]
- 113287374: 40S ribosomal protein S2-3-like [K02981]
- 113310422: 40S ribosomal protein S2-3-like [K02981]
- 113310468: 40S ribosomal protein S2-3-like [K02981]
- 113345463: uncharacterized protein LOC113345463 [K02981]
- rps3 (26895742): ribosomal protein S3 [K02982]
- 113272643: 40S ribosomal protein S3a-like [K02984]
- 113311565: 40S ribosomal protein S3a-like [K02984]
- 113316339: 40S ribosomal protein S3a-like [K02984]
- 113316767: 40S ribosomal protein S3a-like [K02984]
- 113325187: 40S ribosomal protein S3a-like [K02984]
- 113326400: 40S ribosomal protein S3a-like [K02984]
- 113350056: 40S ribosomal protein S3a-like [K02984]
- 113359656: 40S ribosomal protein S3a-like [K02984]
- 113314206: 40S ribosomal protein S4-3 [K02987]
- 113351373: 40S ribosomal protein S4-3-like [K02987]
- 113282962: 40S ribosomal protein S5-like [K02989]
- 113323290: 30S ribosomal protein S6 alpha, chloroplastic-like [K02990]
- 113286756: 40S ribosomal protein S6-like [K02991]
- 113330667: 40S ribosomal protein S6-like [K02991]
- 113332059: 40S ribosomal protein S6-like isoform X1 [K02991]
- 113332130: 40S ribosomal protein S6-like [K02991]
- 113336130: 40S ribosomal protein S6-like [K02991]
- 113349020: 40S ribosomal protein S7-like [K02993]
- rps8 (26895739): small subunit ribosomal protein S8 [K02994]
- 113302794: 40S ribosomal protein S8-like [K02995]
- 113289282: 30S ribosomal protein S9, chloroplastic-like [K02996]
- 113299605: 30S ribosomal protein S9, mitochondrial-like [K02996]
- 113338103: 30S ribosomal protein S9, mitochondrial-like [K02996]
- 113304747: 40S ribosomal protein SA-like [K02998]
- 113314247: 40S ribosomal protein SA-like isoform X1 [K02998]
- 113275451: guanine nucleotide-binding protein subunit beta-like protein [K14753]
- 113282162: guanine nucleotide-binding protein subunit beta-like protein [K14753]
- 113287789: guanine nucleotide-binding protein subunit beta-like protein [K14753]
- 113298593: guanine nucleotide-binding protein subunit beta-like protein [K14753]
- 113305350: guanine nucleotide-binding protein subunit beta-like protein [K14753]
- 113310352: guanine nucleotide-binding protein subunit beta-like protein [K14753]
- 113344360: guanine nucleotide-binding protein subunit beta-like protein [K14753]
- 113275176: peptidyl-tRNA hydrolase ICT1, mitochondrial-like [K15033; EC 3.1.1.29]
- 113304871: peptidyl-tRNA hydrolase ICT1, mitochondrial-like [K15033; EC 3.1.1.29]
- 113309553: uncharacterized protein LOC113309553 [K17408]
- 113320879: uncharacterized protein LOC113320879 [K17408]
- 113283204: uncharacterized protein LOC113283204 [K17413]
- 113296975: uncharacterized protein LOC113296975 [K17413]
- 113285855: 39S ribosomal protein L41-A, mitochondrial-like [K17422]
- 113330367: 39S ribosomal protein L41-A, mitochondrial-like [K17422]
- 113331718: 39S ribosomal protein L41-A, mitochondrial-like [K17422]
- 113306577: 39S ribosomal protein L47, mitochondrial-like [K17428]
- 113302629: uncharacterized protein LOC113302629 [K17435]
- 113286019: 30S ribosomal protein S31, mitochondrial-like [K19033]
- rrn16 (26895753): chloroplast 16S ribosomal RNA [K26195]
- rrn16 (26895782): chloroplast 16S ribosomal RNA [K26195]
- rrn23 (26895756): chloroplast 23S ribosomal RNA [K26196]
- rrn23 (26895779): chloroplast 23S ribosomal RNA [K26196]
- 113302294: small ribosomal subunit protein mS75 [K27351]
- rrn5 (26895758): chloroplast 5S ribosomal RNA [K28351]
- rrn5 (26895777): chloroplast 5S ribosomal RNA [K28351]
